Organism: Corchorus capsularis

Inferred computationally, by protein orthology, from the curated rice pathway; names of forms and residue numbers follow that pathway's proteins.

Steps (the source gives no order; links and order are inferred where one step's product is used by another):

Reaction 1: Activation of CDK-activating kinase
Inputs: CCACVL1_30188 + CCACVL1_19830
Outputs: CAK:CycH-1
Location: nucleoplasm
Where:
  CAK:CycH-1 = complex of CCACVL1_30188, CCACVL1_19830
Leads to: step 2

Reaction 2: Formation of active Phospho-CDKA:CycD complex
Inputs: CDKA:CycD + ATP
Outputs: Phospho-CDKA:CycD + ADP
Location: nucleoplasm
Catalysed by: CAK:CycH-1, cyclin-dependent protein serine/threonine kinase activity (EC 2.7.11.22)
Where:
  CDKA:CycD = complex of Ghost homologue of CDKA, CycD
  CycD = any of CCACVL1_25826, Homologues of CycD3-2, Homologues of CycD4-1
  Homologues of CycD3-2 = any of CCACVL1_17005, CCACVL1_26431, CCACVL1_14056
  Homologues of CycD4-1 = any of CCACVL1_26685, CCACVL1_30320
  Phospho-CDKA:CycD = complex of CycD, Ghost homologue of Phospho-CDKA

Members (8): CCACVL1_14056, CCACVL1_17005, CCACVL1_19830, CCACVL1_25826, CCACVL1_26431, CCACVL1_26685, CCACVL1_30188, CCACVL1_30320

Name of the pathway: G1 phase
Plant Reactome R-CCP-9640760

Part of: Mitosis